ascorbate glutathione cycle

Organism: Corchorus capsularis
Source: CcapsularisCyc enzyme list, placed on PMN pathways by enzyme name (computationally predicted pathway/genome database)

Identifier: PWY-2261
Synonyms: hydrogen peroxide detoxification
Pathway class: Reactive Oxygen Species Degradation
Evidence in the reference record: computational

Summary (from the reference record of this pathway):
Many metabolic processes, including respiration, photosynthetic electron transport and oxidation of glycolate in photorespiration, generate active oxygen species such as singleton oxygen and hydrogen peroxide. The toxic singleton oxygen and hydrogen peroxide can damage membrane lipids and certain enzymes and thus interrupt the cell function. The ascorbate-glutathione cycle scavenges hydrogen peroxide. In this cycle, ascorbate and glutathione are not consumed. They transfer reducing power from NADPH and reduce hydrogen peroxide to H2O. Hydrogen peroxide is reduced to H2O by ascorbate peroxidase using ascorbate, which generates monodehydroascorbate. Monodehydroascorbate is a radical. It can be reduced to ascorbate by monodehydroascorbate reductase. If not reduced rapidly, monodehydroascorbate is disproportionated into ascorbate and dehydroascorbate. Dehydroascorbate is reduced to ascorbate by dehydroascorbate reductase using reduced glutathione as the reducing agent. Oxidized glutathione is in-turn reduced by glutathione reductase using NADPH. The ascorbate-glutathione cycle presents in at least four different subcellular locations including the cytosol, chloroplast, mitochondrion and peroxisome. Studies of the Arabidopsis enzymes of the pathway show that the same set of enzymes, including ascorbate peroxidase, monodehydroascorbate reductase and glutathione reductase, are dual targeted to chloroplast and mitochondrion[PMID 12954611].

Reaction steps:
1. dehydroascorbate + 2 glutathione => L-ascorbate + glutathione disulfide (EC 1.8.5.1; 1.8.5.1-RXN)
   enzyme: dehydroascorbate reductase, encoded by CCACVL1_27930, CCACVL1_20897, CCACVL1_27221, CCACVL1_07609, CCACVL1_07610
   follows step 4
2. 2 L-ascorbate + hydrogen peroxide + 2 H+ => 2 monodehydroascorbate radical + 2 H2O (EC 1.11.1.11; RXN-3521)
   enzyme: L-ascorbate peroxidase, encoded by CCACVL1_17697, CCACVL1_16665, CCACVL1_20454, CCACVL1_26997, CCACVL1_05971, CCACVL1_23332, CCACVL1_15914, CCACVL1_05673
   follows step 3
3. H+ + 2 monodehydroascorbate radical + NADPH => 2 L-ascorbate + NADP+ + 2 H+ (EC 1.6.5; RXN-3522)
   no enzyme is linked to this step in the database
4. 2 monodehydroascorbate radical => L-ascorbate + dehydroascorbate + 2 H+ (RXN-3523; spontaneous)
   follows step 2

Genes (13): CCACVL1_27930, CCACVL1_20897, CCACVL1_27221, CCACVL1_07609, CCACVL1_07610, CCACVL1_17697, CCACVL1_16665, CCACVL1_20454, CCACVL1_26997, CCACVL1_05971, CCACVL1_23332, CCACVL1_15914, CCACVL1_05673
